Arginine biosynthesis - Chryseobacterium oryzae
KEGG pathway corz00220
Organism: Chryseobacterium oryzae (Prokaryotes > Bacteria > Bacteroidota > Chryseobacterium)
Genes are placed on KEGG's reference pathway by orthology. The organism may not use every step.
Class: Metabolism > Amino acid metabolism

Arginine biosynthesis, glutamate => acetylcitrulline => arginine (module M00845, partly present)
1) L-Glutamate => N-Acetyl-L-glutamate. Reaction R00259. No gene is listed for this step.
2) N-Acetyl-L-glutamate => N-Acetyl-L-glutamate 5-phosphate. ATP + N-Acetyl-L-glutamate <=> ADP + N-Acetyl-L-glutamate 5-phosphate (R02649, EC 2.7.2.8). Catalysed by acetylglutamate kinase: argB (MTP08_07235).
3) N-Acetyl-L-glutamate 5-phosphate => N-Acetyl-L-glutamate 5-semialdehyde. N-Acetyl-L-glutamate 5-semialdehyde + Orthophosphate + NADP+ <=> N-Acetyl-L-glutamate 5-phosphate + NADPH + H+ (R03443, EC 1.2.1.38). Catalysed by N-acetyl-gamma-glutamyl-phosphate reductase: argC (MTP08_07250).
4) N-Acetyl-L-glutamate 5-semialdehyde => N-Acetylornithine. N-Acetylornithine + 2-Oxoglutarate <=> N-Acetyl-L-glutamate 5-semialdehyde + L-Glutamate (R02283, EC 2.6.1.11). Catalysed by acetylornithine/N-succinyldiaminopimelate aminotransferase: MTP08_07245, MTP08_11065.
5) N-Acetylornithine + Carbamoyl phosphate => N-Acetyl-L-citrulline. Reaction R07245. No gene is listed for this step.
6) N-Acetyl-L-citrulline => L-Citrulline. N-Acetyl-L-citrulline + H2O <=> Acetate + L-Citrulline (R09107, EC 3.5.1.16). Catalysed by acetylornithine deacetylase: MTP08_07230.
7) L-Citrulline + L-Aspartate => N-(L-Arginino)succinate. ATP + L-Citrulline + L-Aspartate <=> AMP + Diphosphate + N-(L-Arginino)succinate (R01954, EC 6.3.4.5). Catalysed by argininosuccinate synthase: MTP08_07255.
8) N-(L-Arginino)succinate => L-Arginine + Fumarate. N-(L-Arginino)succinate <=> Fumarate + L-Arginine (R01086, EC 4.3.2.1). Catalysed by argininosuccinate lyase: argH (MTP08_07225).

Ornithine-ammonia cycle (module M00978, partly present)
1) Ammonia => L-Glutamine. ATP + L-Glutamate + Ammonia <=> ADP + Orthophosphate + L-Glutamine (R00253, EC 6.3.1.2). Catalysed by glutamine synthetase: MTP08_00680.
2) L-Glutamine => Carbamoyl phosphate. 2 ATP + L-Glutamine + HCO3- + H2O <=> 2 ADP + Orthophosphate + L-Glutamate + Carbamoyl phosphate (R00575, EC 6.3.5.5). Catalysed by carbamoyl-phosphate synthase large subunit: carB (MTP08_07200); carbamoyl-phosphate synthase small subunit: MTP08_07210.
3) Carbamoyl phosphate => L-Citrulline. Reaction R01398. No gene is listed for this step.
4) L-Citrulline => N-(L-Arginino)succinate. Reaction R01954 (MTP08_07255), as in step 7 of module M00845.
5) N-(L-Arginino)succinate => L-Arginine. Reaction R01086 (argH), as in step 8 of module M00845.
6) L-Arginine => CO2 + Ammonia. Reaction R13308. No gene is listed for this step.

Further reactions
* N-Acetylornithine => L-Ornithine. N-Acetylornithine + H2O <=> Acetate + L-Ornithine (R00669, EC 3.5.1.16). Catalysed by acetylornithine deacetylase: MTP08_07230.
* L-Glutamate <=> Ammonia. L-Glutamate + NADP+ + H2O <=> 2-Oxoglutarate + Ammonia + NADPH + H+ (R00248, EC 1.4.1.4). Catalysed by glutamate dehydrogenase (NADP+): gdhA (MTP08_00355).
* L-Glutamine => Ammonia. L-Glutamine + H2O <=> L-Glutamate + Ammonia (R00256, EC 6.3.5.5). Catalysed by carbamoyl-phosphate synthase large subunit: carB; carbamoyl-phosphate synthase small subunit: MTP08_07210.
* 2-Oxoglutarate => L-Glutamate. L-Aspartate + 2-Oxoglutarate <=> Oxaloacetate + L-Glutamate (R00355, EC 2.6.1.1). Catalysed by aspartate aminotransferase: MTP08_03295, MTP08_06020, MTP08_06765.
